MapMan bin: Cellular respiration > tricarboxylic acid cycle > succinate dehydrogenase complex > components > flavoprotein component SDH1
Species: Gossypium hirsutum
Database: MapMan bin assignment (PLAZA 5.0)
Identifier: 2.3.6.1.1
Parent bin: Cellular respiration > tricarboxylic acid cycle > succinate dehydrogenase complex > components

Genes assigned to this bin (3):
- Gohir.D12G065000
- Gohir.A12G064900
- Gohir.D03G015200
